L-valine biosynthesis in Brevundimonas halotolerans

Class: Amino-acid biosynthesis. Proteins placed by automatic annotation (unreviewed entries).

Sub-pathway: L-valine from pyruvate
Step 2 of 4: ketol-acid reductoisomerase (NADP(+)) (EC 1.1.1.86); ketol-acid reductoisomerase [NAD(P)(+)] (EC 1.1.1.383). Genes: ilvC (FHS65_000253, A0A7W9A1N9)
  (2R)-2,3-dihydroxy-3-methylbutanoate + NADP(+) = (2S)-2-acetolactate + NADPH + H(+) [RHEA:22068]
  (2R,3R)-2,3-dihydroxy-3-methylpentanoate + NADP(+) = (S)-2-ethyl-2-hydroxy-3-oxobutanoate + NADPH + H(+) [RHEA:13493]
Step 4 of 4: branched-chain-amino-acid transaminase (EC 2.6.1.42). Genes: ilvE (FHS65_000873, A0A7W9A2R4)
  L-isoleucine + 2-oxoglutarate = (S)-3-methyl-2-oxopentanoate + L-glutamate [RHEA:24801]
  L-leucine + 2-oxoglutarate = 4-methyl-2-oxopentanoate + L-glutamate [RHEA:18321]
  L-valine + 2-oxoglutarate = 3-methyl-2-oxobutanoate + L-glutamate [RHEA:24813]
